Organism: Leucobacter komagatae. Proteins placed by automatic annotation (unreviewed entries).

Sub-pathway: D-glyceraldehyde 3-phosphate and acetaldehyde from 2-deoxy-alpha-D-ribose 1-phosphate
Step 2 of 2: deoxyribose-phosphate aldolase (EC 4.1.2.4). Genes: deoC (SD72_04660, A0A0D0IUI2), deoC (FB468_0067, A0A542Y1Y8)
  2-deoxy-D-ribose 5-phosphate = D-glyceraldehyde 3-phosphate + acetaldehyde [RHEA:12821]

Pathway: 2-deoxy-D-ribose 1-phosphate degradation (carbohydrate degradation) in Leucobacter komagatae.
